Organism: Durio zibethinus
Source: MapMan bin assignment (PLAZA 5.0)

Genes assigned to this bin (1):
- Duzib235G0760

MapMan bin: RNA processing > RNA modification > histidine-tRNA maturation > histidine-tRNA guanylyltransferase (ICA)
Identifier: 16.5.10.1
Parent bin: RNA processing > RNA modification > histidine-tRNA maturation
